Organism: Triticum dicoccoides
Source: MapMan bin assignment (PLAZA 5.0)

Genes assigned to this bin (1):
- LOC119274526 (plastidic glucose transporter 4-like)

MapMan bin: Carbohydrate metabolism > starch metabolism > degradation > sugar translocation > glucose transporter (GlcT)
Identifier: 3.2.3.4.2
Parent bin: Carbohydrate metabolism > starch metabolism > degradation > sugar translocation
